Organism: Dongibacter bovis. Proteins placed by automatic annotation (unreviewed entries).

Member: D-alanine--D-alanine ligase (EC 6.3.2.4). Genes: ddl (HF878_07005, A0A848BDW6)
  2 D-alanine + ATP = D-alanyl-D-alanine + ADP + phosphate + H(+) [RHEA:11224]
Member: UDP-N-acetylmuramate dehydrogenase (EC 1.3.1.98). Genes: murB (HF878_03045, A0A848B2P0)
  UDP-N-acetyl-alpha-D-muramate + NADP(+) = UDP-N-acetyl-3-O-(1-carboxyvinyl)-alpha-D-glucosamine + NADPH + H(+) [RHEA:12248]
Member: glutamate racemase (EC 5.1.1.3). Genes: murI (HF878_06255, A0A848BAE2)
  L-glutamate = D-glutamate [RHEA:12813]
Member: UDP-N-acetylmuramoyl-L-alanine--D-glutamate ligase (EC 6.3.2.9). Genes: murD (HF878_06990, A0A848B7M8)
  UDP-N-acetyl-alpha-D-muramoyl-L-alanine + D-glutamate + ATP = UDP-N-acetyl-alpha-D-muramoyl-L-alanyl-D-glutamate + ADP + phosphate + H(+) [RHEA:16429]
Member: UDP-N-acetylglucosamine 1-carboxyvinyltransferase (EC 2.5.1.7). Genes: murA (HF878_03765, A0A848BC20)
  phosphoenolpyruvate + UDP-N-acetyl-alpha-D-glucosamine = UDP-N-acetyl-3-O-(1-carboxyvinyl)-alpha-D-glucosamine + phosphate [RHEA:18681]
Member: UDP-N-acetylmuramate--L-alanine ligase (EC 6.3.2.8). Genes: murC (HF878_07000, A0A848B4X6)
  UDP-N-acetyl-alpha-D-muramate + L-alanine + ATP = UDP-N-acetyl-alpha-D-muramoyl-L-alanine + ADP + phosphate + H(+) [RHEA:23372]
Member: UDP-N-acetylmuramoyl-L-alanyl-D-glutamate--2,6-diaminopimelate ligase (EC 6.3.2.13). Genes: murE (HF878_06975, A0A848BBD3)
  UDP-N-acetyl-alpha-D-muramoyl-L-alanyl-D-glutamate + meso-2,6-diaminopimelate + ATP = UDP-N-acetyl-alpha-D-muramoyl-L-alanyl-gamma-D-glutamyl-meso-2,6-diaminopimelate + ADP + phosphate + H(+) [RHEA:23676]
Member: peptidoglycan glycosyltransferase (EC 2.4.99.28). Genes: rodA (HF878_05555, A0A848BAI6)
  [GlcNAc-(1->4)-Mur2Ac(oyl-L-Ala-gamma-D-Glu-L-Lys-D-Ala-D-Ala)](n)-di-trans,octa-cis-undecaprenyl diphosphate + beta-D-GlcNAc-(1->4)-Mur2Ac(oyl-L-Ala-gamma-D-Glu-L-Lys-D-Ala-D-Ala)-di-trans,octa-cis-undecaprenyl diphosphate = [GlcNAc-(1->4)-Mur2Ac(oyl-L-Ala-gamma-D-Glu-L-Lys-D-Ala-D-Ala)](n+1)-di-trans,octa-cis-undecaprenyl diphosphate + di-trans,octa-cis-undecaprenyl diphosphate + H(+) [RHEA:23708]
Member: UDP-N-acetylmuramoyl-tripeptide--D-alanyl-D-alanine ligase (EC 6.3.2.10). Genes: murF (HF878_06980, A0A848B6W8)
  D-alanyl-D-alanine + UDP-N-acetyl-alpha-D-muramoyl-L-alanyl-gamma-D-glutamyl-meso-2,6-diaminopimelate + ATP = UDP-N-acetyl-alpha-D-muramoyl-L-alanyl-gamma-D-glutamyl-meso-2,6-diaminopimeloyl-D-alanyl-D-alanine + ADP + phosphate + H(+) [RHEA:28374]
Member: phospho-N-acetylmuramoyl-pentapeptide-transferase (EC 2.7.8.13). Genes: mraY (HF878_06985, A0A848BDB3)
  UDP-N-acetyl-alpha-D-muramoyl-L-alanyl-gamma-D-glutamyl-meso-2,6-diaminopimeloyl-D-alanyl-D-alanine + di-trans,octa-cis-undecaprenyl phosphate = di-trans,octa-cis-undecaprenyl diphospho-N-acetyl-alpha-D-muramoyl-L-alanyl-D-glutamyl-meso-2,6-diaminopimeloyl-D-alanyl-D-alanine + UMP [RHEA:28386]
Member: undecaprenyldiphospho-muramoylpentapeptide beta-N-acetylglucosaminyltransferase (EC 2.4.1.227). Genes: murG (HF878_06995, A0A848B4L4)
  di-trans,octa-cis-undecaprenyl diphospho-N-acetyl-alpha-D-muramoyl-L-alanyl-D-glutamyl-meso-2,6-diaminopimeloyl-D-alanyl-D-alanine + UDP-N-acetyl-alpha-D-glucosamine = di-trans,octa-cis-undecaprenyl diphospho-[N-acetyl-alpha-D-glucosaminyl-(1->4)]-N-acetyl-alpha-D-muramoyl-L-alanyl-D-glutamyl-meso-2,6-diaminopimeloyl-D-alanyl-D-alanine + UDP + H(+) [RHEA:31227]
Other members. Genes: HF878_02450 (A0A848B4C5), HF878_02645 (A0A848B8H0), HF878_08230 (A0A848BAK3)

Pathway: peptidoglycan biosynthesis (cell wall biogenesis) in Dongibacter bovis.
